Organism: Brassica napus
Source: MapMan bin assignment (PLAZA 5.0)

Genes assigned to this bin (5):
A02p01190, A03p05190, A10p25970, C03p05990, C09p65050

MapMan bin: Cellular respiration > oxidative phosphorylation > NADH dehydrogenase complex > module Q (electron output) > component NQO6/PSST
Identifier: 2.4.1.2.3
Parent bin: Cellular respiration > oxidative phosphorylation > NADH dehydrogenase complex > module Q (electron output)
